A KEGG organism pathway
Organism: Nitrobacter winogradskyi (Prokaryotes > Bacteria > Alphaproteobacteria > Nitrobacter)
Genes are placed on KEGG's reference pathway by orthology. The organism may not use every step.
Only part of this genome's gene assignments is listed here.

## Reaction sequence 1
Step 1: Pimeloyl-[acyl-carrier protein] => 8-Amino-7-oxononanoate. Pimeloyl-[acyl-carrier protein] + L-Alanine <=> 8-Amino-7-oxononanoate + Acyl-carrier protein + CO2 (R10124, EC 2.3.1.47). Catalysed by 8-amino-7-oxononanoate synthase: Nwi_2421.
Step 2: New starting compound: Pimeloyl-CoA => 8-Amino-7-oxononanoate. Pimeloyl-CoA + L-Alanine <=> 8-Amino-7-oxononanoate + CoA + CO2 (R03210, EC 2.3.1.47). Catalysed by 8-amino-7-oxononanoate synthase: Nwi_2421.
Step 3: 8-Amino-7-oxononanoate => 7,8-Diaminononanoate. S-Adenosyl-L-methionine + 8-Amino-7-oxononanoate <=> S-Adenosyl-4-methylthio-2-oxobutanoate + 7,8-Diaminononanoate (R03231, EC 2.6.1.62). Catalysed by adenosylmethionine---8-amino-7-oxononanoate aminotransferase: Nwi_2419.
Step 4: 7,8-Diaminononanoate => Dethiobiotin. ATP + 7,8-Diaminononanoate + CO2 <=> ADP + Orthophosphate + Dethiobiotin (R03182, EC 6.3.3.3). Catalysed by dethiobiotin synthetase: Nwi_2420.
Step 5: Dethiobiotin => Biotin. Dethiobiotin + Sulfur donor + 2 S-Adenosyl-L-methionine + 2 e- + 2 H+ <=> Biotin + 2 L-Methionine + 2 5'-Deoxyadenosine (R01078, EC 2.8.1.6). Catalysed by biotin synthase: Nwi_0243.

## Reaction sequence 2 (genes listed for only part of it)
Step 1: Malonyl-[acyl-carrier protein] => Malonyl-[acp] methyl ester. Reaction R09543.
Step 2: Malonyl-[acp] methyl ester => 3-Ketoglutaryl-[acp] methyl ester. Malonyl-[acp] methyl ester + Malonyl-[acyl-carrier protein] <=> 3-Ketoglutaryl-[acp] methyl ester + CO2 + Acyl-carrier protein (R10115, EC 2.3.1.179, 2.3.1.41). Catalysed by 3-oxoacyl-[acyl-carrier-protein] synthase I: Nwi_0033; 3-oxoacyl-[acyl-carrier-protein] synthase II: Nwi_1243, Nwi_1244, Nwi_1686.
Step 3: 3-Ketoglutaryl-[acp] methyl ester => 3-Hydroxyglutaryl-[acp] methyl ester. 3-Ketoglutaryl-[acp] methyl ester + NADPH + H+ <=> 3-Hydroxyglutaryl-[acp] methyl ester + NADP+ (R10116, EC 1.1.1.100). Catalysed by 3-oxoacyl-[acyl-carrier protein] reductase: Nwi_1688.
Step 4: 3-Hydroxyglutaryl-[acp] methyl ester => Enoylglutaryl-[acp] methyl ester. 3-Hydroxyglutaryl-[acp] methyl ester <=> Enoylglutaryl-[acp] methyl ester + H2O (R10117, EC 4.2.1.59). Catalysed by 3-hydroxyacyl-[acyl-carrier-protein] dehydratase: Nwi_1245, Nwi_1849.
Step 5: Enoylglutaryl-[acp] methyl ester => Glutaryl-[acp] methyl ester. Enoylglutaryl-[acp] methyl ester + NADPH + H+ <=> Glutaryl-[acp] methyl ester + NADP+ (R10118, EC 1.3.1.10). Catalysed by enoyl-[acyl-carrier protein] reductase I: Nwi_0032.
Step 6: Glutaryl-[acp] methyl ester => 3-Ketopimeloyl-[acp] methyl ester. Glutaryl-[acp] methyl ester + Malonyl-[acyl-carrier protein] <=> 3-Ketopimeloyl-[acp] methyl ester + CO2 + Acyl-carrier protein (R10119, EC 2.3.1.179, 2.3.1.41). Catalysed by 3-oxoacyl-[acyl-carrier-protein] synthase I: Nwi_0033; 3-oxoacyl-[acyl-carrier-protein] synthase II: Nwi_1243, Nwi_1244, Nwi_1686.
Step 7: 3-Ketopimeloyl-[acp] methyl ester => 3-Hydroxypimeloyl-[acp] methyl ester. 3-Ketopimeloyl-[acp] methyl ester + NADPH + H+ <=> 3-Hydroxypimeloyl-[acp] methyl ester + NADP+ (R10120, EC 1.1.1.100). Catalysed by 3-oxoacyl-[acyl-carrier protein] reductase: Nwi_1688.
Step 8: 3-Hydroxypimeloyl-[acp] methyl ester => Enoylpimeloyl-[acp] methyl ester. 3-Hydroxypimeloyl-[acp] methyl ester <=> Enoylpimeloyl-[acp] methyl ester + H2O (R10121, EC 4.2.1.59). Catalysed by 3-hydroxyacyl-[acyl-carrier-protein] dehydratase: Nwi_1245, Nwi_1849.
Step 9: Enoylpimeloyl-[acp] methyl ester => Pimeloyl-[acyl-carrier protein] methyl ester. Enoylpimeloyl-[acp] methyl ester + NADPH + H+ <=> Pimeloyl-[acyl-carrier protein] methyl ester + NADP+ (R10122, EC 1.3.1.10). Catalysed by enoyl-[acyl-carrier protein] reductase I: Nwi_0032.
Step 10: Pimeloyl-[acyl-carrier protein] methyl ester => Pimeloyl-[acyl-carrier protein]. Reaction R09725.

## Further reactions
  8-Amino-7-(carboxyamino)nonanoate => Dethiobiotin. 8-Amino-7-(carboxyamino)nonanoate + ATP <=> Dethiobiotin + ADP + Orthophosphate (R12934, EC 6.3.3.3). Catalysed by dethiobiotin synthetase: Nwi_2420.
  Biotin => Biotinyl-5'-AMP. ATP + Biotin <=> Diphosphate + Biotinyl-5'-AMP (R01074, EC 6.3.4.15). Catalysed by BirA family transcriptional regulator, biotin operon repressor / biotin---[acetyl-CoA-carboxylase] ligase: Nwi_1873.
  Biotinyl-5'-AMP => Holo-[carboxylase]. Biotinyl-5'-AMP + Apo-[carboxylase] <=> AMP + Holo-[carboxylase] (R05145, EC 6.3.4.15). Catalysed by BirA family transcriptional regulator, biotin operon repressor / biotin---[acetyl-CoA-carboxylase] ligase: Nwi_1873.

This pathway is Biotin metabolism - Nitrobacter winogradskyi.
KEGG pathway nwi00780
Class: Metabolism > Metabolism of cofactors and vitamins

Biotin (vitamin H or vitamin B7) is the essential cofactor of biotin-dependent carboxylases, such as pyruvate carboxylase and acetyl-CoA carboxylase. Mammals cannot synthesize biotin, while in bacteria, fungi, and plants it is synthesized from pimelate thioester through different pathways. In E. coli and many organisms, pimelate thioester is derived from malonyl-ACP. The pathway starts with the methylation to malonyl-ACP methyl ester, followed by the fatty acid chain elongation cycle to form pimeloyl-ACP methyl ester, which is then demethylated to form pimeloyl-ACP. Pimeloyl-ACP is converted to biotin through the final four steps in the biotin bicyclic ring assembly, which are conserved among biotin-producing organisms. In B. subtilis, biotin is derived from pimeloyl-ACP formed by oxidative cleavage of long-chain acyl-ACPs. Some bacteria synthesize biotin from pimeloyl-CoA derived from pimelate. Biotin is covalently attached to biotin-dependent carboxylase by biotin protein ligase, also known as holocarboxylase synthase in mammals, to form an active holocarboxylase. After degradation of the biotinylated carboxylase into biocytin, it is further degraded by biotinidase to release free biotin, which is recycled in holocarboxylase synthesis. Biotin is catabolized by beta-oxidation of the valeric acid side chain or oxidation of sulfur in the heterocyclic ring.

## Modules complete in this genome
  Biotin biosynthesis, pimeloyl-ACP/CoA => biotin (M00123)
